Lipopolysaccharide biosynthesis - Serratia ficaria
KEGG pathway sfj00540
Organism: Serratia ficaria (Prokaryotes > Bacteria > Enterobacteria > Serratia)
Genes are placed on KEGG's reference pathway by orthology. The organism may not use every step.
Class: Metabolism > Glycan biosynthesis and metabolism

Lipopolysaccharide (LPS) is the major component of the outer membrane of Gram-negative bacteria consisting of three domains: a hydrophobic anchor called lipid A, a non-repeating core oligosaccharide (OS) and a repetitive glycan polymer called O-antigen or O-polysaccharide (O-PS). The enzymes for the biosynthesis of lipid A are well conserved among Gram-negative bacterial species. The core OS connecting lipid A with O-antigen is divided into inner and outer parts. Five core types, K-12 and R1-R4, are identified in Escherichia coli, with the common inner part composed of Kdo (ketodeoxyoctulosonic acid) and Hep (heptose) residues and the outer part made of various sugar residues. O-antigen is the most variable part used for serotyping of pathogenic Escherichia coli, where about 170 types are known. All three domains are involved in toxicity, pathogenicity, antimicrobial resistance and other activities.

KDO2-lipid A biosynthesis, Raetz pathway, LpxL-LpxM type (module M00060, complete in this genome)
Step 1: UDP-N-acetyl-alpha-D-glucosamine => UDP-3-O-(3-hydroxytetradecanoyl)-N-acetylglucosamine. (3R)-3-Hydroxytetradecanoyl-[acyl-carrier protein] + UDP-N-acetyl-alpha-D-glucosamine <=> Acyl-carrier protein + UDP-3-O-(3-hydroxytetradecanoyl)-N-acetylglucosamine (R04567, EC 2.3.1.129). Catalysed by UDP-N-acetylglucosamine acyltransferase: lpxA_1 (SAMEA4384070_2430), lpxA_2 (SAMEA4384070_3892).
Step 2: UDP-3-O-(3-hydroxytetradecanoyl)-N-acetylglucosamine => UDP-3-O-(3-hydroxytetradecanoyl)-D-glucosamine. UDP-3-O-(3-hydroxytetradecanoyl)-N-acetylglucosamine + H2O <=> UDP-3-O-(3-hydroxytetradecanoyl)-D-glucosamine + Acetate (R04587, EC 3.5.1.108). Catalysed by UDP-3-O-[3-hydroxymyristoyl] N-acetylglucosamine deacetylase: lpxC (SAMEA4384070_0791).
Step 3: UDP-3-O-(3-hydroxytetradecanoyl)-D-glucosamine => UDP-2,3-bis(3-hydroxytetradecanoyl)glucosamine. UDP-3-O-(3-hydroxytetradecanoyl)-D-glucosamine + (3R)-3-Hydroxytetradecanoyl-[acyl-carrier protein] <=> UDP-2,3-bis(3-hydroxytetradecanoyl)glucosamine + Acyl-carrier protein (R04550, EC 2.3.1.191). Catalysed by UDP-3-O-[3-hydroxymyristoyl] glucosamine N-acyltransferase: lpxD (SAMEA4384070_3894).
Step 4: UDP-2,3-bis(3-hydroxytetradecanoyl)glucosamine => Lipid X. UDP-2,3-bis(3-hydroxytetradecanoyl)glucosamine + H2O <=> UMP + Lipid X (R04549, EC 3.6.1.54). Catalysed by UDP-2,3-diacylglucosamine hydrolase: lpxH (SAMEA4384070_1193).
Step 5: UDP-2,3-bis(3-hydroxytetradecanoyl)glucosamine + Lipid X => Lipid A disaccharide. UDP-2,3-bis(3-hydroxytetradecanoyl)glucosamine + Lipid X <=> UDP + Lipid A disaccharide (R04606, EC 2.4.1.182). Catalysed by lipid-A-disaccharide synthase: lpxB (SAMEA4384070_3891).
Step 6: Lipid A disaccharide => 2,3,2'3'-Tetrakis(3-hydroxytetradecanoyl)-D-glucosaminyl-1,6-beta-D-glucosamine 1,4'-bisphosphate. ATP + Lipid A disaccharide <=> ADP + 2,3,2'3'-Tetrakis(3-hydroxytetradecanoyl)-D-glucosaminyl-1,6-beta-D-glucosamine 1,4'-bisphosphate (R04657, EC 2.7.1.130). Catalysed by tetraacyldisaccharide 4'-kinase: lpxK (SAMEA4384070_1752).
Step 7: 2,3,2'3'-Tetrakis(3-hydroxytetradecanoyl)-D-glucosaminyl-1,6-beta-D-glucosamine 1,4'-bisphosphate => 3-Deoxy-D-manno-octulosonyl-lipid IV(A). 2,3,2'3'-Tetrakis(3-hydroxytetradecanoyl)-D-glucosaminyl-1,6-beta-D-glucosamine 1,4'-bisphosphate + CMP-3-deoxy-D-manno-octulosonate <=> 3-Deoxy-D-manno-octulosonyl-lipid IV(A) + CMP (R04658, EC 2.4.99.12). Catalysed by 3-deoxy-D-manno-octulosonic-acid transferase: waaA (SAMEA4384070_4769).
Step 8: 3-Deoxy-D-manno-octulosonyl-lipid IV(A) => KDO2-lipid IVA. 3-Deoxy-D-manno-octulosonyl-lipid IV(A) + CMP-3-deoxy-D-manno-octulosonate <=> KDO2-lipid IVA + CMP (R05074, EC 2.4.99.13). Catalysed by 3-deoxy-D-manno-octulosonic-acid transferase: waaA.
Step 9: KDO2-lipid IVA => Lauroyl-KDO2-lipid IV(A). Dodecanoyl-[acyl-carrier protein] + KDO2-lipid IVA <=> Lauroyl-KDO2-lipid IV(A) + Acyl-carrier protein (R05146, EC 2.3.1.241). Catalysed by Kdo2-lipid IVA lauroyltransferase/acyltransferase: htrB_1 (SAMEA4384070_1915).
Step 10: Lauroyl-KDO2-lipid IV(A) => KDO2-lipid A. Tetradecanoyl-[acp] + Lauroyl-KDO2-lipid IV(A) <=> KDO2-lipid A + Acyl-carrier protein (R05075, EC 2.3.1.243). Catalysed by lauroyl-Kdo2-lipid IVA myristoyltransferase: msbB (SAMEA4384070_2814).

Further reactions
  1-Dephospho-KDO2-lipid A => 1-PEtN-KDO2-lipid A. Phosphatidylethanolamine + 1-Dephospho-KDO2-lipid A <=> Diacylglycerol + 1-PEtN-KDO2-lipid A (R12202, EC 2.7.8.43). Catalysed by lipid A ethanolaminephosphotransferase: eptA (SAMEA4384070_2270).
  Undecaprenyl phosphate alpha-L-Ara4N + 2,3,2'3'-Tetrakis(3-hydroxytetradecanoyl)-D-glucosaminyl-1,6-beta-D-glucosamine 1,4'-bisphosphate => Lipid IIA. Undecaprenyl phosphate alpha-L-Ara4N + 2,3,2'3'-Tetrakis(3-hydroxytetradecanoyl)-D-glucosaminyl-1,6-beta-D-glucosamine 1,4'-bisphosphate <=> Lipid IIA + di-trans,poly-cis-Undecaprenyl phosphate (R09773, EC 2.4.2.43). Catalysed by 4-amino-4-deoxy-L-arabinose transferase: arnT (SAMEA4384070_2216).
  Lipid IIA => Lipid IIB. Palmitoylphosphatidylcholine + Lipid IIA <=> 2-Acyl-sn-glycero-3-phosphocholine + Lipid IIB (R12206, EC 2.3.1.251). Catalysed by lipid IVA palmitoyltransferase: pagP (SAMEA4384070_1031).
  2,3,2'3'-Tetrakis(3-hydroxytetradecanoyl)-D-glucosaminyl-1,6-beta-D-glucosamine 1,4'-bisphosphate => Lipid IVB. Palmitoylphosphatidylcholine + 2,3,2'3'-Tetrakis(3-hydroxytetradecanoyl)-D-glucosaminyl-1,6-beta-D-glucosamine 1,4'-bisphosphate <=> 2-Acyl-sn-glycero-3-phosphocholine + Lipid IVB (R12187, EC 2.3.1.251). Catalysed by lipid IVA palmitoyltransferase: pagP.
  Undecaprenyl phosphate alpha-L-Ara4N + Lipid IVB => Lipid IIB. Undecaprenyl phosphate alpha-L-Ara4N + Lipid IVB <=> Lipid IIB + di-trans,poly-cis-Undecaprenyl phosphate (R12207, EC 2.4.2.43). Catalysed by 4-amino-4-deoxy-L-arabinose transferase: arnT.
  Deacyl-lipid IVA => Deacyl-lipid IVB. Palmitoylphosphatidylcholine + Deacyl-lipid IVA <=> 2-Acyl-sn-glycero-3-phosphocholine + Deacyl-lipid IVB (R12200, EC 2.3.1.251). Catalysed by lipid IVA palmitoyltransferase: pagP.
  KDO2-lipid IVA => (9Z)-Hexadec-9-enoyl-KDO2-lipid IV(A). Hexadecenoyl-[acyl-carrier protein] + KDO2-lipid IVA <=> (9Z)-Hexadec-9-enoyl-KDO2-lipid IV(A) + Acyl-carrier protein (R10906, EC 2.3.1.242). Catalysed by KDO2-lipid IV(A) palmitoleoyltransferase: htrB_2 (SAMEA4384070_4388).
  (9Z)-Hexadec-9-enoyl-KDO2-lipid IV(A) => Palmitoleoyl-myristoyl-KDO2-lipid A. Tetradecanoyl-[acp] + (9Z)-Hexadec-9-enoyl-KDO2-lipid IV(A) <=> Palmitoleoyl-myristoyl-KDO2-lipid A + Acyl-carrier protein (R12197, EC 2.3.1.243). Catalysed by lauroyl-Kdo2-lipid IVA myristoyltransferase: msbB.
  Undecaprenyl phosphate alpha-L-Ara4N + KDO2-lipid A => alpha-Kdo-(2->4)-alpha-Kdo-(2->6)-[4-P-L-Ara4N]-lipid A. KDO2-lipid A + Undecaprenyl phosphate alpha-L-Ara4N <=> alpha-Kdo-(2->4)-alpha-Kdo-(2->6)-[4-P-L-Ara4N]-lipid A + di-trans,poly-cis-Undecaprenyl phosphate (R09781, EC 2.4.2.43). Catalysed by 4-amino-4-deoxy-L-arabinose transferase: arnT.
  KDO2-lipid A => KDO2-lipid A 1-diphosphate. di-trans,poly-cis-Undecaprenyl diphosphate + KDO2-lipid A <=> di-trans,poly-cis-Undecaprenyl phosphate + KDO2-lipid A 1-diphosphate (R11186, EC 2.7.4.29). Catalysed by Kdo2-lipid A phosphotransferase: yeiU (SAMEA4384070_3355).
  KDO2-lipid A => PEtN-KDO2-lipid A. Phosphatidylethanolamine + KDO2-lipid A <=> 1,2-Diacyl-sn-glycerol + PEtN-KDO2-lipid A (R11204, EC 2.7.8.42). Catalysed by KDO II ethanolaminephosphotransferase: eptB_1 (SAMEA4384070_0096), eptB_2 (SAMEA4384070_1889).
  KDO2-lipid A => KDO2-lipid A 1-(2-aminoethyl diphosphate). Phosphatidylethanolamine + KDO2-lipid A <=> Diacylglycerol + KDO2-lipid A 1-(2-aminoethyl diphosphate) (R11555, EC 2.7.8.43). Catalysed by lipid A ethanolaminephosphotransferase: eptA.
  KDO2-lipid A 1-(2-aminoethyl diphosphate) => KDO2-lipid A 1,4'-bis(2-aminoethyl diphosphate). Phosphatidylethanolamine + KDO2-lipid A 1-(2-aminoethyl diphosphate) <=> Diacylglycerol + KDO2-lipid A 1,4'-bis(2-aminoethyl diphosphate) (R11557, EC 2.7.8.43). Catalysed by lipid A ethanolaminephosphotransferase: eptA.
  KDO2-lipid A => (S)-2-Hydroxymyristate-modified lipid A. KDO2-lipid A + 2-Oxoglutarate + Oxygen <=> (S)-2-Hydroxymyristate-modified lipid A + Succinate + CO2 (R12210, EC 1.14.11.-). Catalysed by beta-hydroxylase: SAMEA4384070_2939.
  KDO2-lipid A => C16-KDO2-lipid A. Palmitoylphosphatidylcholine + KDO2-lipid A <=> 2-Acyl-sn-glycero-3-phosphocholine + C16-KDO2-lipid A (R12211, EC 2.3.1.251). Catalysed by lipid IVA palmitoyltransferase: pagP.
  D-Arabinose 5-phosphate => 3-Deoxy-D-manno-octulosonate 8-phosphate. 3-Deoxy-D-manno-octulosonate 8-phosphate + Orthophosphate <=> Phosphoenolpyruvate + D-Arabinose 5-phosphate + H2O (R03254, EC 2.5.1.55). Catalysed by 2-dehydro-3-deoxyphosphooctonate aldolase (KDO 8-P synthase): kdsA (SAMEA4384070_2065).
  3-Deoxy-D-manno-octulosonate 8-phosphate => 3-Deoxy-D-manno-octulosonate. 3-Deoxy-D-manno-octulosonate 8-phosphate + H2O <=> 3-Deoxy-D-manno-octulosonate + Orthophosphate (R03350, EC 3.1.3.45). Catalysed by 3-deoxy-D-manno-octulosonate 8-phosphate phosphatase (KDO 8-P phosphatase): kdsC (SAMEA4384070_4331).
  3-Deoxy-D-manno-octulosonate => CMP-3-deoxy-D-manno-octulosonate. CTP + 3-Deoxy-D-manno-octulosonate <=> Diphosphate + CMP-3-deoxy-D-manno-octulosonate (R03351, EC 2.7.7.38). Catalysed by 3-deoxy-manno-octulosonate cytidylyltransferase (CMP-KDO synthetase): kdsB (SAMEA4384070_1758).
  Sedoheptulose 7-phosphate <=> D-glycero-beta-D-manno-Heptose 7-phosphate (R05645, EC 5.3.1.28). Catalysed by D-sedoheptulose 7-phosphate isomerase: gmhA (SAMEA4384070_0979).
  D-glycero-beta-D-manno-Heptose 7-phosphate => D-glycero-beta-D-manno-Heptose 1,7-bisphosphate. ATP + D-glycero-beta-D-manno-Heptose 7-phosphate <=> ADP + D-glycero-beta-D-manno-Heptose 1,7-bisphosphate (R05646, EC 2.7.1.167). Catalysed by D-beta-D-heptose 7-phosphate kinase / D-beta-D-heptose 1-phosphate adenosyltransferase: hldE (SAMEA4384070_4252).
  D-glycero-beta-D-manno-Heptose 1,7-bisphosphate => D-glycero-beta-D-manno-Heptose 1-phosphate. D-glycero-beta-D-manno-Heptose 1,7-bisphosphate + H2O <=> D-glycero-beta-D-manno-Heptose 1-phosphate + Orthophosphate (R05647, EC 3.1.3.82). Catalysed by D-glycero-D-manno-heptose 1,7-bisphosphate phosphatase: gmhB (SAMEA4384070_3873).
  D-glycero-beta-D-manno-Heptose 1-phosphate => ADP-D-glycero-beta-D-manno-heptose. ATP + D-glycero-beta-D-manno-Heptose 1-phosphate <=> Diphosphate + ADP-D-glycero-beta-D-manno-heptose (R05644, EC 2.7.7.70). Catalysed by D-beta-D-heptose 7-phosphate kinase / D-beta-D-heptose 1-phosphate adenosyltransferase: hldE.
  ADP-D-glycero-beta-D-manno-heptose <=> ADP-L-glycero-beta-D-manno-heptose (R05176, EC 5.1.3.20). Catalysed by ADP-L-glycero-D-manno-heptose 6-epimerase: hldD (SAMEA4384070_4758).
  Sedoheptulose 7-phosphate <=> D-glycero-alpha-D-manno-Heptose 7-phosphate (R09769, EC 5.3.1.28). Catalysed by D-sedoheptulose 7-phosphate isomerase: gmhA.
  D-glycero-alpha-D-manno-Heptose 1,7-bisphosphate => D-glycero-alpha-D-manno-Heptose 1-phosphate. D-glycero-alpha-D-manno-Heptose 1,7-bisphosphate + H2O <=> D-glycero-alpha-D-manno-Heptose 1-phosphate + Orthophosphate (R09771, EC 3.1.3.83). Catalysed by D-glycero-D-manno-heptose 1,7-bisphosphate phosphatase: gmhB.
  Octadecanoyl-[acyl-carrier protein] + H. pylori KDO2-lipid IVA <=> Stearoyl-KDO2-lipid IVA + Acyl-carrier protein (R12193, EC 2.3.1.-). Catalysed by Kdo2-lipid IVA lauroyltransferase/acyltransferase: htrB_1.
  D-Arabinose 5-phosphate <=> D-Ribulose 5-phosphate (R01530, EC 5.3.1.13). Catalysed by arabinose-5-phosphate isomerase: kdsD (SAMEA4384070_4330).
  3-Deoxy-D-manno-octulosonyl-lipid IV(A) + CMP-3-deoxy-D-manno-octulosonate <=> Di[3-deoxy-D-manno-octulosonyl]-lipid IV(A) + CMP (R06285, EC 2.4.99.13). Catalysed by 3-deoxy-D-manno-octulosonic-acid transferase: waaA.

Other genes on the map
  rfaC (SAMEA4384070_4760): Lipopolysaccharide heptosyltransferase 1 [K02841; EC 2.4.99.23]
  rfaF (SAMEA4384070_4759): ADP-heptose--LPS heptosyltransferase 2 [K02843; EC 2.4.99.24]
  rfaQ_2 (SAMEA4384070_4765): Lipopolysaccharide core heptosyltransferase rfaQ [K02849; EC 2.4.99.25]
  rfaQ_3 (SAMEA4384070_4768): Lipopolysaccharide core heptosyltransferase rfaQ [K02849; EC 2.4.99.25]
  hyaD (SAMEA4384070_2852): Hyaluronan synthase [K19354; EC 2.4.1.-]
  rfaG (SAMEA4384070_4766): Lipopolysaccharide core biosynthesis protein rfaG [K02844; EC 2.4.1.-]

Modules complete in this genome
  KDO2-lipid A biosynthesis, Raetz pathway, LpxL-LpxM type (M00060)
